Organism: Wielerella bovis 08LB461, genome GCF_022354425.1 (Betaproteobacteria); 2 of 8 orthologous groups of one pathway present.

- CysE, Serine acetyltransferase (COG1045; EC 2.3.1.30): MIS33_RS06940 (WP_249445388.1, 268 aa)
  L-serine + acetyl-CoA = O-acetyl-L-serine + CoA
- CysK, Cysteine synthase (COG0031; EC 2.5.1.47): MIS33_RS07870 (WP_249447565.1, 310 aa)
  O-acetyl-L-serine + hydrogen sulfide = L-cysteine + acetate
Not found in this genome: CysN (COG2895), MET3 (COG2046), CysC (COG0529), CysH (COG0175), CysJ (COG0369), CysI (COG0155)

Pathway or system: Cysteine biosynthesis.
